MapMan bin: Coenzyme metabolism > thiamine pyrophosphate biosynthesis > hydroxymethylpyrimidine diphosphate biosynthesis > thiamine monophosphate phosphatase (Th2)
Species: Brachypodium distachyon
Database: MapMan bin assignment (PLAZA 5.0)
Identifier: 7.2.1.3
Parent bin: Coenzyme metabolism > thiamine pyrophosphate biosynthesis > hydroxymethylpyrimidine diphosphate biosynthesis

Genes assigned to this bin (1):
- LOC100833398 (bifunctional TH2 protein, mitochondrial)
